Organism: Ceratophyllum demersum
Source: MapMan bin assignment (PLAZA 5.0)

BRCA1-BARD1 heterodimer (4):
CDE02G2599, CDE02G4764, CDE06G2199, CDE10G0809

BRCC complex (6):
CDE01G0292, CDE02G1452, CDE04G0109, CDE04G0374, CDE04G0748, CDE06G2469

Resection MRE11-RAD50-NBS1 (MRN) complex (3):
CDE02G0777, CDE04G3361, CDE12G0672

Exonuclease (1):
CDE05G1185

Factor (4):
CDE01G0399, CDE01G0573, CDE12G0155, CDE12G0271

Smc5-Smc6 complex (8):
CDE02G0230, CDE02G2011, CDE04G1644, CDE07G0732, CDE09G0605, CDE09G1121, CDE10G0559, CDE11G0310

SsDNA endonuclease (1):
CDE04G2764

Single-strand annealing (SSA) pathway (1):
CDE04G2273

MapMan bin: DNA damage response > homologous recombination repair (HR)
Identifier: 14.3
Parent bin: DNA damage response
Child terms with annotated genes: DNA damage response > homologous recombination repair (HR) > BRCA1-BARD1 DNA-damage response heterodimer (4); DNA damage response > homologous recombination repair (HR) > BRCC DNA-damage response complex (6); DNA damage response > homologous recombination repair (HR) > DNA resection MRE11-RAD50-NBS1 (MRN) complex (3); DNA damage response > homologous recombination repair (HR) > exonuclease (EXO1) (1); DNA damage response > homologous recombination repair (HR) > repair factor (MDC1) (4); DNA damage response > homologous recombination repair (HR) > Smc5-Smc6 complex (8); DNA damage response > homologous recombination repair (HR) > ssDNA endonuclease (COM1/SAE2) (1); DNA damage response > homologous recombination repair (HR) > single-strand annealing (SSA) pathway (1)
